Heme O biosynthesis in Nakamurella alba

Class: Porphyrin-containing compound metabolism. Proteins placed by automatic annotation (unreviewed entries).

Sub-pathway: heme O from protoheme
Step 1 of 1: heme o synthase (EC 2.5.1.141). Genes: ctaB (GIS00_07365, A0A7K1FI15)
  heme b + (2E,6E)-farnesyl diphosphate + H2O = Fe(II)-heme o + diphosphate [RHEA:28070]
